UDP-alpha-D-glucuronate biosynthesis in Sodalis praecaptivus

Class: Nucleotide-sugar biosynthesis. Proteins placed by automatic annotation (unreviewed entries).

Sub-pathway: UDP-alpha-D-glucuronate from UDP-alpha-D-glucose
Step 1 of 1: UDP-glucose 6-dehydrogenase (EC 1.1.1.22). Genes: ugd (Sant_1830, W0HWI2)
  UDP-alpha-D-glucose + 2 NAD(+) + H2O = UDP-alpha-D-glucuronate + 2 NADH + 3 H(+) [RHEA:23596]
